NAD(+) biosynthesis in Citreimonas salinaria

Class: Cofactor biosynthesis. Proteins placed by automatic annotation (unreviewed entries).

Sub-pathway: nicotinate D-ribonucleotide from nicotinate
Step 1 of 1: nicotinate phosphoribosyltransferase (EC 6.3.4.21). Genes: pncB (SAMN05444340_101231, A0A1H3F6J3)
  5-phospho-alpha-D-ribose 1-diphosphate + nicotinate + ATP + H2O = nicotinate beta-D-ribonucleotide + ADP + phosphate + diphosphate [RHEA:36163]

Sub-pathway: deamido-NAD(+) from nicotinate D-ribonucleotide
Step 1 of 1: nicotinate-nucleotide adenylyltransferase (EC 2.7.7.18). Genes: nadD (SAMN05444340_11682, A0A1H3MBM3)
  nicotinate beta-D-ribonucleotide + ATP + H(+) = deamido-NAD(+) + diphosphate [RHEA:22860]

Sub-pathway: NAD(+) from deamido-NAD(+) (L-Gln route)
Step 1 of 1: NAD(+) synthase (glutamine-hydrolyzing) (EC 6.3.5.1). Genes: nadE (SAMN05444340_101268, A0A1H3F8I8)
  deamido-NAD(+) + L-glutamine + ATP + H2O = L-glutamate + AMP + diphosphate + NAD(+) + H(+) [RHEA:24384]

Sub-pathway: NAD(+) from deamido-NAD(+) (ammonia route)
Step 1 of 1: NAD(+) synthase (EC 6.3.1.5). Genes: SAMN05444340_11259 (A0A1H3LBL2)
  deamido-NAD(+) + NH4(+) + ATP = AMP + diphosphate + NAD(+) + H(+) [RHEA:21188]

Sub-pathway: quinolinate from L-kynurenine
Step 2 of 3: kynureninase (EC 3.7.1.3). Genes: kynU (SAMN05444340_103175, A0A1H3H3S7)
  L-kynurenine + H2O = anthranilate + L-alanine + H(+) [RHEA:16813]
  3-hydroxy-L-kynurenine + H2O = 3-hydroxyanthranilate + L-alanine + H(+) [RHEA:25143]
